Organism: Zea mays Il14H
Source: MaizeGDB_E2P2_Il14H E2P2 pathway table (computationally predicted pathway/genome database)

Reaction steps:
1. L-aspartate + IMP + GTP => adenylosuccinate + phosphate + GDP + 2 H+ (EC 6.3.4.4)
   enzyme: adenylosuccinate synthase, encoded by Zm00028ab005860, Zm00028ab054720
2. adenylosuccinate => AMP + fumarate (EC 4.3.2.2)
   enzyme: adenylosuccinate lyase, encoded by Zm00028ab015270, Zm00028ab405890
3. ATP + AMP <=> 2 ADP (EC 2.7.4.3)
   enzyme: adenylate kinase, encoded by Zm00028ab002530, Zm00028ab067520, Zm00028ab067530, Zm00028ab067550, Zm00028ab136590, Zm00028ab141730, Zm00028ab163380, Zm00028ab182680, Zm00028ab246940, Zm00028ab267930, Zm00028ab268780, Zm00028ab313360, Zm00028ab371760, Zm00028ab387220, Zm00028ab422800, Zm00028ab445820

Genes (20): Zm00028ab005860, Zm00028ab054720, Zm00028ab015270, Zm00028ab405890, Zm00028ab002530, Zm00028ab067520, Zm00028ab067530, Zm00028ab067550, Zm00028ab136590, Zm00028ab141730, Zm00028ab163380, Zm00028ab182680, Zm00028ab246940, Zm00028ab267930, Zm00028ab268780, Zm00028ab313360, Zm00028ab371760, Zm00028ab387220, Zm00028ab422800, Zm00028ab445820

Pathway name: adenosine ribonucleotides de novo biosynthesis

Identifier: PWY-7219
Pathway class: Purine Riboucleotide De Novo Biosynthesis
Linked pathways: IMP -> Inosine-5'-phosphate Biosynthesis; L-aspartate -> L-aspartate biosynthesis; ADP -> ATP biosynthesis -> adenosine deoxyribonucleotides de novo biosynthesis
Evidence in the reference record: experimental

Summary (from the reference record of this pathway):
The first purine nucleotide that is synthesized de novo is IMP (IMP). IMP is converted to adenylo-succinate by the enzyme adenylosuccinate synthetase, and the later is converted to the first adenosine nucleotide, AMP (AMP), by the action of adenylosuccinate lyase. AMP is phosphorylated to ADP and subsequently to ATP. The first reaction is catalyzed by adenylate kinase. Reactions that convert ADP to ATP are numerous and found in multiple pathways, including fueling pathways such as anaerobic respiration, TCA-cycle based aerobic respiration, fermentation, and glycolysis. However, a major source for this conversion is the ATP synthase complex, which is membrane bound and utilizes the proton gradient across membranes to phosphorylate ADP. This is the reaction depicted in this pathway. ADP can also be converted to the deoxy form. In bacterial systems genetic studies indicate that the majority of de novo purine biosynthetic genes are unlinked but may act as a single unit of regulation controlled by the `purR' repressor protein [PMID 2404765].
